IMP biosynthesis via salvage pathway in Falseniella ignava CCUG 37419

Class: Purine metabolism. Proteins placed by automatic annotation (unreviewed entries).

Sub-pathway: IMP from hypoxanthine
Step 1 of 1: hypoxanthine phosphoribosyltransferase (EC 2.4.2.8). Genes: HMPREF9707_00157 (K1M8R3)
  IMP + diphosphate = hypoxanthine + 5-phospho-alpha-D-ribose 1-diphosphate [RHEA:17973]
  GMP + diphosphate = guanine + 5-phospho-alpha-D-ribose 1-diphosphate [RHEA:25424]
